Organism: Bacillus cereus ATCC 14579. Proteins placed by automatic annotation (unreviewed entries).

Sub-pathway: L-tryptophan from chorismate
Step 1 of 5: anthranilate synthase (EC 4.1.3.27). Genes: trpE (BC_1232, Q81GH0)
  chorismate + L-glutamine = anthranilate + pyruvate + L-glutamate + H(+) [RHEA:21732]

Pathway: L-tryptophan biosynthesis (amino-acid biosynthesis) in Bacillus cereus ATCC 14579.
